Organism: Sus scrofa

Inferred computationally, by protein orthology, from the curated human pathway; names of forms and residue numbers follow that pathway's proteins.

Steps, following the curated links (steps without a link are placed after those that make their inputs):

Step 1: Trypsin cleaves REG3A or REG3G to generate REG3A,G(38-175)
REG3A,G propeptide -> REG3A,G(27-37) + REG3A,G(38-175)
Takes place in: extracellular region
Enzyme or catalyst: PRSS2(24-247), serine-type peptidase activity
Where:
  REG3A,G propeptide = any of Homologues of REG3A(27-175), LOC100520832(27-175)
  Homologues of REG3A(27-175) = any of REG3G(27-175), LOC100624628(27-175), LOC100520832(27-175)
  REG3A,G(27-37) = any of Homologues of REG3A(27-37), LOC100520832(27-37)
  Homologues of REG3A(27-37) = any of REG3G(27-37), LOC100624628(27-37), LOC100520832(27-37)
  REG3A,G(38-175) = any of Homologues of REG3A(38-175), LOC100520832(38-175)
  Homologues of REG3A(38-175) = any of REG3G(38-175), LOC100624628(38-175), LOC100520832(38-175)
References, PMID: 20382864, 16504538, 19254208, 19095652, 16931762
Leads to: step 2, step 4

Step 2: REG3A binds bacterial phospholipids
Anionic phospholipids:microbial cell surface [plasma membrane] + Homologues of REG3A(38-175) [extracellular region] -> REG3A(38-175):anionic phospholipids [extracellular region]
Where:
  Anionic phospholipids:microbial cell surface = complex of anionic phospholipid, Microbial cell surface
  REG3A(38-175):anionic phospholipids = complex of Anionic phospholipids:microbial cell surface, Homologues of REG3A(38-175)
References, PMID: 24256734
Leads to: step 3

Step 3: REG3A oligomerize to form a pore complex
6 REG3A(38-175):anionic phospholipids -> REG3A hexamer:anionic phospholipid
Takes place in: extracellular region
Inhibitors (-): LPS
Where:
  REG3A hexamer:anionic phospholipid = complex of 3 REG3A dimer:anionic phospholipid
  REG3A dimer:anionic phospholipid = complex of 2 REG3A(38-175):anionic phospholipids
  LPS = lipopolysaccharide
References, PMID: 20382864, 24256734, 19095652

Step 4: REG3A,REG3G binds bacterial peptidoglycan
REG3A,G(38-175) [extracellular region] + PGN [peptidoglycan-based cell wall] -> REG3A(38-175), REG3G(38-175):peptidoglycan [extracellular region]
Where:
  PGN = beta-GlcNAc-(1->4)-MurNAc-L-Ala-gamma-D-Glu-L-Lys-(D-Ala)2
  REG3A(38-175), REG3G(38-175):peptidoglycan = complex of GlcNAc(1-->4)MurNAc:L-Ala-gamma-D-Glu-L-Lys-(D-Ala)2, REG3A,G(38-175)
References, PMID: 20382864, 16504538, 19254208, 19095652, 16931762

Step 5: LYZ binds bacterial peptidoglycan
P12069 [extracellular region] + PGN [peptidoglycan-based cell wall] -> LYZ:PGN [extracellular region]
Where:
  LYZ:PGN = complex of P12069, PGN
References, PMID: 19179970, 3922894, 13816, 26879979, 14582617, 26503736, 16785549, 11936452, 9357984
Leads to: step 6

Step 6: LYZ hydrolyzes peptidoglycans in the bacterial cell wall
H2O [extracellular region] + LYZ:PGN [extracellular region] -> betaGlcNAc [peptidoglycan-based cell wall] + MurNAc:Peptide [peptidoglycan-based cell wall]
Enzyme or catalyst: LYZ:PGN [extracellular region], lysozyme activity (active unit: P12069) (EC 3.2.1.17)
Where:
  betaGlcNAc = N-acetyl-beta-D-glucosamine
  MurNAc:Peptide = complex of Peptide, MurNAc
  MurNAc = N-acetyl-D-muramic acid
References, PMID: 19179970, 4382801, 13816, 6129241, 14582617, 26503736, 15661003, 11936452, 25774564, 11518970

Step 7: PGLYRP2 binds bacterial peptidoglycan
PGLYRP2 dimer [extracellular region] + PGN [peptidoglycan-based cell wall] -> PGLYRP2:peptidoglycan [extracellular region]
Where:
  PGLYRP2 dimer = complex of 2 PGLYRP2
  PGLYRP2:peptidoglycan = complex of GlcNAc(1-->4)MurNAc:L-Ala-gamma-D-Glu-L-Lys-(D-Ala)2, PGLYRP2 dimer
References, PMID: 16714290, 14506276, 9707603, 11461926, 16239516, 22076558, 16054449, 17363965, 7663175, 16354652, 27160295, 17312159, 9459617, 8605233
Leads to: step 8

Step 8: PGLYRP2 hydrolyzes bacterial peptidoglycan
H2O + PGLYRP2:peptidoglycan -> L-Ala-gamma-D-Glu-L-Lys-D-Ala + PGLYRP2 dimer + (GlcNAc+MurNac)n
Takes place in: extracellular region
Enzyme or catalyst: PGLYRP2 dimer, N-acetylmuramoyl-L-alanine amidase activity (EC 3.5.1.28)
Positive regulators: Zn2+
Where:
  L-Ala-gamma-D-Glu-L-Lys-D-Ala = L-alanyl-gamma-D-glutamyl-L-lysyl-D-alanine
References, PMID: 16714290, 14506276, 9707603, 11461926, 16239516, 22076558, 16054449, 17363965, 7663175, 17312159, 9459617, 8605233

Step 9: GNLY is transferred to the phagosome
GNLY [extracellular region] -> GNLY [phagocytic vesicle lumen]
References, PMID: 11120840, 10449094, 15778384, 17206515, 17705829, 9058801, 9756476
Leads to: step 10

Step 10: GNLY binds the bacterial cell surface in the phagosome
Anionic phospholipids:microbial cell surface [plasma membrane] + GNLY [phagocytic vesicle lumen] -> GNLY:bacterial anionic lipids [phagocytic vesicle lumen]
Where:
  GNLY:bacterial anionic lipids = complex of Anionic phospholipids:microbial cell surface, GNLY
References, PMID: 12488100, 12884856, 11120840, 10449094, 17206515, 15778384, 10903754, 17705829, 9058801, 9756476

Step 11: GNLY binds the bacterial cell surface
Anionic phospholipids:microbial cell surface [plasma membrane] + GNLY [extracellular region] -> GNLY:bacterial anionic lipids [extracellular region]
References, PMID: 15259022, 21501511, 12488100, 12884856, 15843520, 11120840, 10449094, 17206515, 10903754, 9058801, 9756476

Step 12: PRTN3 cleaves CAMP(31-170) to generate CAMP(134-170)
LOC110255221 (PMAP37)(31-170) -> LOC110255221 (PMAP37)(134-170)
Takes place in: extracellular region
Enzyme or catalyst: PRTN3, serine-type endopeptidase activity (EC 3.4.21.-)
References, PMID: 7589491, 11389039, 10225921, 11049988
Leads to: step 13

Step 13: Cathelicidin LL-37 binds to bacterial cell wall
LOC110255221 (PMAP37)(134-170) [extracellular region] + Microbial cell surface [plasma membrane] -> CAMP(134-170):microbial cell surface [extracellular region]
Where:
  CAMP(134-170):microbial cell surface = complex of LOC110255221 (PMAP37)(134-170), Microbial cell surface
References, PMID: 18818205, 16020269, 10795591, 18160480, 15778390, 7890387, 10590302, 11015447, 15656908, 14734759, 15750713, 22083479, 22701042, 24463069, 26175965, 11389039, 20600427

Step 14: RNASEs bind bacterial phospholipids
Anionic phospholipids:microbial cell surface [plasma membrane] + RNases 3,6,7,8 [extracellular region] -> RNASEs 3,6,7,(8):anionic phospholipids [extracellular region]
Where:
  RNases 3,6,7,8 = any of LOC100626020, LOC102163838(28-160), RNASE6
  RNASEs 3,6,7,(8):anionic phospholipids = complex of Anionic phospholipids:microbial cell surface, RNases 3,6,7,8
References, PMID: 23962023, 27089320, 24162010, 23133388, 18673279, 9760991, 23302724, 19641608, 22944682, 20668470, 18211964, 27013146, 17150966, 22327069, 25075772, 27527084, 16940129, 23716047, 22330910, 24340061, 15676279, 17616268, 20180804, 20404083, 20388512, 21525852, 14561640, 27696685, 7713881, 12244054, 15974301, 12527768, 19919305, 17460791, 26184157, 24107847

Step 15: CHGA-derived peptide binds the bacterial cell surface
Anionic phospholipids:microbial cell surface [plasma membrane] + CHGA(19-94) [extracellular region] -> CHGA-derived peptide:bacterial anionic lipids [extracellular region]
Where:
  CHGA-derived peptide:bacterial anionic lipids = complex of Anionic phospholipids:microbial cell surface, CHGA(19-94)
References, PMID: 25177680, 18185531, 21214543, 19932135, 15723172, 22834801, 20103720, 18820233, 24671122, 23894389, 17717629, 10753865

Step 16: PI3 binds the bacterial surface
LPS [peptidoglycan-based cell wall] + PI3 [extracellular region] -> PI3:LPS [extracellular region]
Where:
  PI3 = any of PI3(23-117), PI3(61-117)
  PI3:LPS = complex of LPS, PI3
References, PMID: 20395631, 18025118, 11485631, 8823304, 12930298, 17964057, 7615818, 16336202, 7946401, 23637403, 11466403, 20932308, 10836611, 9242546, 19824918, 7983189, 7685029, 18341586, 19553806, 15908390, 7914520, 19011154, 15899702, 10386612

Step 17: RNASEs bind bacterial LPS, PGN
LPS, PGN [peptidoglycan-based cell wall] + RNases 3,6,7,8 [extracellular region] -> RNASEs 3,6,7,(8):LPS,PGN [extracellular region]
Where:
  LPS, PGN = any of LPS, peptidoglycan
  peptidoglycan = any of GlcNAc(1-->4)MurNAc:L-Ala-gamma-D-Glu-L-Lys-(D-Ala)2, GlcNAc-(1-->4)-MurNAc-L-Ala-gamma-D-Glu-N(6)-(beta-D-Asp)-L-Lys-(D-Ala)
  RNASEs 3,6,7,(8):LPS,PGN = complex of LPS, PGN, RNases 3,6,7,8
References, PMID: 23962023, 27089320, 24162010, 23133388, 18673279, 9760991, 23302724, 19641608, 22944682, 20668470, 18211964, 27013146, 17150966, 22327069, 25075772, 27527084, 16940129, 23716047, 22330910, 24340061, 15676279, 17616268, 20180804, 20404083, 20388512, 21525852, 14561640, 27696685, 7713881, 12244054, 15974301, 12527768, 19919305, 17460791, 26184157, 24107847

Step 18: BPIF binds bacteria
BPIFA/BPIFB [extracellular region] + Microbial cell surface [plasma membrane] -> BPIFA/BPIFB:bacterial cell [extracellular region]
Where:
  BPIFA/BPIFB = any of BPIFA1, BPIFA2, BPIFB1, BPIFB2, BPIFB4, BPIFB6
  BPIFA/BPIFB:bacterial cell = complex of BPIFA/BPIFB, Microbial cell surface
References, PMID: 12887310, 24124190, 14739326, 11971875, 19541605, 20161732, 21787339, 23499554, 25265466, 21787330, 24631954

Step 19: BPI binds LPS on the bacterial surface
LPS [peptidoglycan-based cell wall] + BPI [extracellular region] -> BPI:LPS [extracellular region]
Where:
  BPI:LPS = complex of LPS, BPI
References, PMID: 12869032, 9380744, 9155585, 15626895, 17317612, 14740434, 14730661, 10749460, 1875165, 9665269, 9523110, 16861658, 10948134, 1522221

Step 20: LEAP2 binds bacteria
Anionic phospholipids:microbial cell surface [plasma membrane] + LEAP2 [extracellular region] -> LEAP2:bacterial phospholipids [extracellular region]
Where:
  LEAP2:bacterial phospholipids = complex of Anionic phospholipids:microbial cell surface, LEAP2
References, PMID: 20845358, 15350756, 20038463, 19852990, 12493837, 19615343

Step 21: PGLYRP3,4 binds bacterial peptidoglycan
PGLYRP3,4 dimers [extracellular region] + PGN [peptidoglycan-based cell wall] -> PGLYRP3,4 dimer:peptidoglycan [extracellular region]
Positive regulators: Zn2+ [extracellular region]
Where:
  PGLYRP3,4 dimers = any of PGLYRP3 dimer, PGLYRP3:PGLYRP4, PGLYRP4 dimer
  PGLYRP3 dimer = complex of 2 PGLYRP3
  PGLYRP3:PGLYRP4 = complex of PGLYRP3, PGLYRP4
  PGLYRP4 dimer = complex of 2 PGLYRP4
  PGLYRP3,4 dimer:peptidoglycan = complex of GlcNAc(1-->4)MurNAc:L-Ala-gamma-D-Glu-L-Lys-(D-Ala)2, PGLYRP3,4 dimers
References, PMID: 17502600, 9707603, 11461926, 22076558, 17363965, 25032698, 16641493, 15826377, 16354652, 17312159, 27160295, 21602801, 15140887

Step 22: PLA2G2A binds bacterial phospholipids
Anionic phospholipids:microbial cell surface [plasma membrane] + PLA2G2A:Ca2+ [extracellular region] -> PLA2G2A:phospholipids [extracellular region]
Where:
  PLA2G2A:Ca2+ = complex of PLA2G2A, Ca2+
  PLA2G2A:phospholipids = complex of Anionic phospholipids:microbial cell surface, PLA2G2A:Ca2+
References, PMID: 11080678, 18177747, 12244093, 1846631, 18089561, 19818633, 2062381, 10074489, 11706041, 10760469, 12396716, 12359734, 7948668

Step 23: EPPIN protein complex binds bacteria
EPPIN:SEMG1:LTF:CLU [sperm plasma membrane] + Microbial cell surface [plasma membrane] -> EPC:bacterial surface [sperm plasma membrane]
Where:
  EPPIN:SEMG1:LTF:CLU = complex of hC-EPPIN, CLU, Ghost homologue of hC239-SEMG1, LTF
  hC-EPPIN: with L-cystine (cross-link)
  CLU = complex of Homologues of CLU(228-449), Homologues of CLU(23-227)
  Homologues of CLU(228-449) = any of CLU(228-449)
  Homologues of CLU(23-227) = any of CLU(23-227)
  EPC:bacterial surface = complex of EPPIN:SEMG1:LTF:CLU, Microbial cell surface
References, PMID: 18945989, 18331357, 18714013, 15229136, 18645681, 14613901, 21525168, 16423450, 15590901, 18183929, 22075473, 24312623, 17567961, 22699487, 21936831, 11404006

Step 24: INTL1 binds bacterial glycans
ITLN1 trimer:Ca2+ [extracellular region] + INTL1 ligands [peptidoglycan-based cell wall] -> INTL1:bacterial glycan [extracellular region]
Where:
  ITLN1 trimer:Ca2+ = complex of 3 ITLNY1:Ca2+
  ITLNY1:Ca2+ = complex of Homologues of ITLN1, 3 Ca2+
  Homologues of ITLN1 = any of LOC100736733 {L-cystine (cross-link) at 31, L-cystine (cross-link) at 48}, LOC110255228 {L-cystine (cross-link) at 31, L-cystine (cross-link) at 48}
  INTL1 ligands = any of KDO, beta-Galf, heptose
  KDO = 3-deoxy-alpha-D-manno-oct-2-ulosonate
  beta-Galf = beta-D-galactofuranosyl group
  heptose = L-glycero-alpha-D-manno-heptopyranose
  INTL1:bacterial glycan = complex of ITLN1 trimer:Ca2+, INTL1 ligands
References, PMID: 11313366, 26148048, 17621593

Step 25: ELANE, CTSG or PRTN3 binds bacteria
HNE, CG, PR3 [extracellular region] + Microbial cell surface [plasma membrane] -> ELANE,CTSG, PRTN3:microbial cell surface [extracellular region]
Where:
  HNE, CG, PR3 = any of PRTN3, Homologues of CTSG, ELANE
  Homologues of CTSG = any of LOC100154047, I3LP35
  ELANE,CTSG, PRTN3:microbial cell surface = complex of HNE, CG, PR3, Microbial cell surface
References, PMID: 19620298, 18021746, 10947984, 12018205, 16407783, 25461571, 16799473, 15642667, 14688361, 11389039

Step 26: PGLYRP1 binds bacterial peptidoglycan
PGLYRP1 dimer [phagocytic vesicle lumen] + PGN [peptidoglycan-based cell wall] -> PGLYRP1dimer:peptidoglycan [phagocytic vesicle lumen]
Positive regulators: Zn2+ [phagocytic vesicle lumen]
Where:
  PGLYRP1 dimer = complex of 2 PGLYRP1
  PGLYRP1dimer:peptidoglycan = complex of GlcNAc(1-->4)MurNAc:L-Ala-gamma-D-Glu-L-Lys-(D-Ala)2, PGLYRP1 dimer
References, PMID: 15956276, 14585845, 26183779, 25752767, 17502600, 9707603, 26796882, 11461926, 22076558, 10827080, 17363965, 25032698, 25595774, 16354652, 17312159, 27160295, 21602801, 15769462

Participating genes (sub-pathways included) (61): A0A287BJ65, A0A8D0V7A2, A0A8W4FQP1, ATOX1, ATP7A, BPI, BPIFA1, BPIFA2, BPIFB1, BPIFB2, BPIFB4, BPIFB6, CCR2, CCR6, CHGA, CLU, DEFB1, DEFB110, DEFB113, DEFB115, DEFB119, DEFB123, DEFB125, DEFB136, DEFB4A, ELANE, EPPIN, GNLY, I3LP35, LEAP2, LOC100154047, LOC100520832, LOC100624628, LOC100626020, LOC100736733, LOC102163838, LOC110255228, LOC110257049, LOC110257188, LOC110260465, LOC404703, LTF, P12069, PDZD11, PGLYRP1, PGLYRP2, PGLYRP3, PGLYRP4, PI3, PLA2G2A, PMAP37, PRSS2, PRTN3, REG3G, RNASE6, S100A7, S100A8, S100A9, SLC11A1, TLR1, TLR2

Name of the pathway: Antimicrobial peptides
Reactome R-SSC-6803157; GO: antimicrobial humoral response (GO:0019730)

Parent pathway: Innate Immune System
Sub-pathways:
- Metal sequestration by antimicrobial proteins
- Ion influx/efflux at host-pathogen interface
- Defensins

References, PMID: 12615953, 16337365, 12899640, 17176256, 10518718, 24287494, 19751192, 12491537, 15638801, 17621952, 16678118, 21203984, 11807545, 22262861, 21945565